Organism: Periconia macrospinosa. Proteins placed by automatic annotation (unreviewed entries).

Member: glycogen(starch) synthase (EC 2.4.1.11). Genes: DM02DRAFT_525963 (A0A2V1DVS7)
  [(1->4)-alpha-D-glucosyl](n) + UDP-alpha-D-glucose = [(1->4)-alpha-D-glucosyl](n+1) + UDP + H(+) [RHEA:18549]
Other members. Genes: DM02DRAFT_614886 (A0A2V1DNR4), DM02DRAFT_638659 (A0A2V1EAF2)

Pathway: glycogen biosynthesis (glycan biosynthesis) in Periconia macrospinosa.
